Organism: Erigeron canadensis
Source: MapMan bin assignment (PLAZA 5.0)

Genes assigned to this bin (1):
- ECA232G3838

MapMan bin: Cell wall organisation > pectin > modification and degradation > pectin lyase
Identifier: 21.3.5.3
Parent bin: Cell wall organisation > pectin > modification and degradation
